A KEGG organism pathway
Organism: Methanomethylovorans hollandica (Prokaryotes > Archaea > Methanobacteriota > Methanomethylovorans)
Derived from the reference map by orthology, which does not show that the pathway is active here.

[Genes]
- Metho_0620: 26S proteasome subunit P45 family [K03420]
- Metho_2207: 26S proteasome subunit P45 family [K03420]
- Metho_1882: proteasome endopeptidase complex, archaeal, alpha subunit [K03432; EC 3.4.25.1]
- Metho_0991: proteasome endopeptidase complex, archaeal, beta subunit [K03433; EC 3.4.25.1]

This pathway is Proteasome - Methanomethylovorans hollandica.
KEGG pathway mhz03050
Class: Genetic Information Processing > Folding, sorting and degradation
